Organism: Homo sapiens

Components:
CLDN7 (Claudin-7, UniProt O95471)
EPCAM (Epithelial cell adhesion molecule, UniProt P16422)
NDUFAF6 (NADH dehydrogenase (ubiquinone) complex I, assembly factor 6, UniProt Q330K2)

hu.MAP: huMAP3_09171.1
Evidence: machine learning method evidence used in automatic assertion (ECO:0008004)

Complex: Predicted complex CLDN7-EPCAM-NDUFAF6
Complex Portal accession: CPX-22129